2692629.3 (emmamglass/ProbioticsAndWomensHealth): Glyoxylate and dicarboxylate metabolism
Organism: Copranaerobaculum intestinale
4 reactions and 8 genes.
The model file names no subsystems; reactions are grouped by the subsystem or pathway that their identifiers have in BiGG, VMH, KEGG or MetaCyc, so a group may be only a fragment of its pathway.
Identifiers like aaxa:NCTC10138_00840 are KEGG genes, often of other species, which seem to stand in for this genome's matching genes.

1. Phosphoglycolate Phosphatase, Glyoxysomal, EC 3.1.3.18
   2-Phosphoglycolate + H2O -> Glycolate + Phosphate  (cytosol)
   Genes: aaxa:NCTC10138_00840 or lwi:UE46_00685

2. Glycolate dehydrogenase (NAD), EC 1.1.1.26, 1.1.1.29, 1.1.99.14
   NAD + Glycolate <-> NADH + Glyoxalate + H+  (cytosol)
   Genes: erb:A4V01_14820 or kro:BVG79_p1000110 or rob:CK5_11610

3. Hydroxypyruvate Aldose-Ketose-Isomerase, EC 5.3.1.22
   Hydroxypyruvate <-> Tartronate semialdehyde  (cytosol)
   Genes: aja:AJAP_16975

4. Nad+ Oxidoreductase, EC 1.17.1.9, 1.2.1.2
   NAD + Formate -> NADH + CO2  (cytosol)
   Genes: aarg:Aargi30884_14230 or mff:MFFC18_30690

Genes: aaxa:NCTC10138_00840, lwi:UE46_00685, aja:AJAP_16975, erb:A4V01_14820, kro:BVG79_p1000110, rob:CK5_11610, aarg:Aargi30884_14230, mff:MFFC18_30690